Redox homeostasis > ascorbate-based redox regulation > glutathione reductase (GR)
Zostera marina, MapMan bin assignment (PLAZA 5.0)

Identifier: 10.5.4
Parent bin: Redox homeostasis > ascorbate-based redox regulation

Genes assigned to this bin (2):
- Zosma05g22460
- Zosma05g22650
